A KEGG organism pathway
Organism: Methylocystis rosea (Prokaryotes > Bacteria > Alphaproteobacteria > Methylocystis)
Derived from the reference map by orthology, which does not show that the pathway is active here.

Interactions and regulation (reference wiring, genes placed by orthology)
  Key: -> activation, -| inhibition, => induced expression, =| repressed expression, --- binding, -+- dissociation, ..> indirect effect, -/- lost interaction, ... state change.
  EHO51_12720 [ptsH] -> EHO51_12715 [manXa] (phosphorylation)
  EHO51_12715 [manXa] is linked to D-Mannose 6-phosphate (relation type not given)
  D-Mannose is linked to EHO51_12715 [manXa] (relation type not given)
  Nitrogen is linked to EHO51_14415 [ptsN] (relation type not given)

Genes
  EHO51_12720: HPr family phosphocarrier protein [K02784]
  EHO51_12715: PTS sugar transporter subunit IIA [K02793; EC 2.7.1.191]
  ptsP (EHO51_09990): phosphoenolpyruvate--protein phosphotransferase [K08484; EC 2.7.3.9]
  EHO51_14415: transcriptional regulator [K02806; EC 2.7.1.-]

Name of this pathway: Phosphotransferase system (PTS) - Methylocystis rosea
KEGG pathway mros02060
Class: Environmental Information Processing > Membrane transport
